A KEGG organism pathway
Organism: Paracoccidioides lutzii Pb01 (Eukaryotes > Fungi > Ascomycetes > Eurotiomycetes)
Derived from the reference map by orthology, which does not show that the pathway is active here.
Only part of this genome's gene assignments is listed here.

Reactions:
* Selenate => Adenylyl selenate. ATP + Selenate <=> Diphosphate + Adenylyl selenate (R04929, EC 2.7.7.4). Catalysed by sulfate adenylyltransferase: PAAG_05929.
* Se-Methyl-L-selenocysteine => Methaneselenol. Se-Methyl-L-selenocysteine + H2O <=> Pyruvate + Ammonia + Methaneselenol (R09366, EC 4.4.1.1). Catalysed by cystathionine gamma-lyase: PAAG_04701.
* L-Selenocysteine => L-Selenocystathionine. O-Phosphorylhomoserine + L-Selenocysteine <=> L-Selenocystathionine + Orthophosphate (R04944, EC 2.5.1.48). Catalysed by cystathionine gamma-synthase: PAAG_08928.
* L-Selenocystathionine => Selenohomocysteine. L-Selenocystathionine + H2O <=> Selenohomocysteine + Ammonia + Pyruvate (R04941, EC 4.4.1.13). Catalysed by cysteine-S-conjugate beta-lyase: PAAG_08405.
* Selenohomocysteine => L-Selenomethionine. Selenohomocysteine + 5-Methyltetrahydropteroyltri-L-glutamate <=> L-Selenomethionine + Tetrahydropteroyltri-L-glutamate (R09365, EC 2.1.1.14). Catalysed by 5-methyltetrahydropteroyltriglutamate--homocysteine methyltransferase: PAAG_07626.
* L-Selenomethionine => Methaneselenol. L-Selenomethionine + H2O <=> Methaneselenol + Ammonia + 2-Oxobutanoate (R04770, EC 4.4.1.1). Catalysed by cystathionine gamma-lyase: PAAG_04701.
* L-Selenomethionine => Selenomethionyl-tRNA(Met). ATP + L-Selenomethionine + tRNA(Met) <=> AMP + Diphosphate + Selenomethionyl-tRNA(Met) (R04773, EC 6.1.1.10). Catalysed by methionyl-tRNA synthetase: PAAG_00338, PAAG_00715.
* L-Selenocysteine => L-Selenocystathionine. O-Succinyl-L-homoserine + L-Selenocysteine <=> L-Selenocystathionine + Succinate (R04946, EC 2.5.1.48). Catalysed by cystathionine gamma-synthase: PAAG_08928.
* Selenite => Hydrogen selenide. Hydrogen selenide + 3 NADP+ + 3 H2O <=> Selenite + 3 NADPH + 5 H+ (R03596, EC 1.8.1.9). Catalysed by thioredoxin reductase (NADPH): PAAG_07020.
* Methylselenic acid => Methaneselenol. 2 NADPH + 2 H+ + Methylselenic acid <=> 2 NADP+ + 2 H2O + Methaneselenol (R09372, EC 1.8.1.9). Catalysed by thioredoxin reductase (NADPH): PAAG_07020.

The pathway described above: Selenocompound metabolism - Paracoccidioides lutzii Pb01
KEGG pathway pbl00450
Class: Metabolism > Metabolism of other amino acids
